# Valine, leucine and isoleucine degradation - Staphylococcus epidermidis RP62A (MRSE)
KEGG pathway ser00280
Organism: Staphylococcus epidermidis RP62A (MRSE) (Prokaryotes > Bacteria > Bacilli > Staphylococcus)
The steps and any description are KEGG's general ones. This genome's genes are matched to them by orthology.
Class: Metabolism > Amino acid metabolism

[Reactions]
- L-Leucine <=> 4-Methyl-2-oxopentanoate. L-Leucine + 2-Oxoglutarate <=> 4-Methyl-2-oxopentanoate + L-Glutamate (R01090, EC 2.6.1.42). Catalysed by branched-chain amino acid aminotransferase: ilvE (SERP0195).
- 4-Methyl-2-oxopentanoate + Thiamin diphosphate => 3-Methyl-1-hydroxybutyl-ThPP. 4-Methyl-2-oxopentanoate + Thiamin diphosphate <=> 3-Methyl-1-hydroxybutyl-ThPP + CO2 (R07601, EC 1.2.4.4). Catalysed by 2-oxoisovalerate dehydrogenase E1 component subunit alpha: SERP1078; 2-oxoisovalerate dehydrogenase E1 component subunit beta: SERP1077.
- 3-Methyl-1-hydroxybutyl-ThPP + Enzyme N6-(lipoyl)lysine <=> [Dihydrolipoyllysine-residue (2-methylpropanoyl)transferase] S-(3-methylbutanoyl)dihydrolipoyllysine + Thiamin diphosphate (R07602, EC 1.2.4.4). Catalysed by 2-oxoisovalerate dehydrogenase E1 component subunit alpha: SERP1078; 2-oxoisovalerate dehydrogenase E1 component subunit beta: SERP1077.
- [Dihydrolipoyllysine-residue (2-methylpropanoyl)transferase] S-(3-methylbutanoyl)dihydrolipoyllysine => 3-Methylbutanoyl-CoA + Enzyme N6-(dihydrolipoyl)lysine. 3-Methylbutanoyl-CoA + Enzyme N6-(dihydrolipoyl)lysine <=> CoA + [Dihydrolipoyllysine-residue (2-methylpropanoyl)transferase] S-(3-methylbutanoyl)dihydrolipoyllysine (R04097, EC 2.3.1.168). Catalysed by 2-oxoisovalerate dehydrogenase E2 component (dihydrolipoyl transacylase): SERP1076.
- Enzyme N6-(dihydrolipoyl)lysine => Enzyme N6-(lipoyl)lysine. Enzyme N6-(dihydrolipoyl)lysine + NAD+ <=> Enzyme N6-(lipoyl)lysine + NADH + H+ (R07618, EC 1.8.1.4). Catalysed by dihydrolipoyl dehydrogenase: pdhD (SERP0683), lpdA (SERP1079), SERP2327.
- 3-Methyl-2-oxobutanoic acid + Thiamin diphosphate => 2-Methyl-1-hydroxypropyl-ThPP. 3-Methyl-2-oxobutanoic acid + Thiamin diphosphate <=> 2-Methyl-1-hydroxypropyl-ThPP + CO2 (R07599, EC 1.2.4.4). Catalysed by 2-oxoisovalerate dehydrogenase E1 component subunit alpha: SERP1078; 2-oxoisovalerate dehydrogenase E1 component subunit beta: SERP1077.
- 2-Methyl-1-hydroxypropyl-ThPP + Enzyme N6-(lipoyl)lysine <=> [Dihydrolipoyllysine-residue (2-methylpropanoyl)transferase] S-(2-methylpropanoyl)dihydrolipoyllysine + Thiamin diphosphate (R07600, EC 1.2.4.4). Catalysed by 2-oxoisovalerate dehydrogenase E1 component subunit alpha: SERP1078; 2-oxoisovalerate dehydrogenase E1 component subunit beta: SERP1077.
- (S)-3-Methyl-2-oxopentanoic acid + Thiamin diphosphate => 2-Methyl-1-hydroxybutyl-ThPP. (S)-3-Methyl-2-oxopentanoic acid + Thiamin diphosphate <=> 2-Methyl-1-hydroxybutyl-ThPP + CO2 (R07603, EC 1.2.4.4). Catalysed by 2-oxoisovalerate dehydrogenase E1 component subunit alpha: SERP1078; 2-oxoisovalerate dehydrogenase E1 component subunit beta: SERP1077.
- Enzyme N6-(lipoyl)lysine + 2-Methyl-1-hydroxybutyl-ThPP => [Dihydrolipoyllysine-residue (2-methylpropanoyl)transferase] S-(2-methylbutanoyl)dihydrolipoyllysine + Thiamin diphosphate. 2-Methyl-1-hydroxybutyl-ThPP + Enzyme N6-(lipoyl)lysine <=> [Dihydrolipoyllysine-residue (2-methylpropanoyl)transferase] S-(2-methylbutanoyl)dihydrolipoyllysine + Thiamin diphosphate (R07604, EC 1.2.4.4). Catalysed by 2-oxoisovalerate dehydrogenase E1 component subunit alpha: SERP1078; 2-oxoisovalerate dehydrogenase E1 component subunit beta: SERP1077.
- [Dihydrolipoyllysine-residue (2-methylpropanoyl)transferase] S-(2-methylbutanoyl)dihydrolipoyllysine => (S)-2-Methylbutanoyl-CoA + Enzyme N6-(dihydrolipoyl)lysine. (S)-2-Methylbutanoyl-CoA + Enzyme N6-(dihydrolipoyl)lysine <=> CoA + [Dihydrolipoyllysine-residue (2-methylpropanoyl)transferase] S-(2-methylbutanoyl)dihydrolipoyllysine (R03174, EC 2.3.1.168). Catalysed by 2-oxoisovalerate dehydrogenase E2 component (dihydrolipoyl transacylase): SERP1076.
- Acetyl-CoA <=> Acetoacetyl-CoA. 2 Acetyl-CoA <=> CoA + Acetoacetyl-CoA (R00238, EC 2.3.1.9). Catalysed by acetyl-CoA C-acetyltransferase: SERP0032, SERP0220.
- Acetyl-CoA + Acetoacetyl-CoA => (S)-3-Hydroxy-3-methylglutaryl-CoA. (S)-3-Hydroxy-3-methylglutaryl-CoA + CoA <=> Acetyl-CoA + H2O + Acetoacetyl-CoA (R01978, EC 2.3.3.10). Catalysed by hydroxymethylglutaryl-CoA synthase: SERP2122.
- [Dihydrolipoyllysine-residue (2-methylpropanoyl)transferase] S-(2-methylpropanoyl)dihydrolipoyllysine => 2-Methylpropanoyl-CoA + Enzyme N6-(dihydrolipoyl)lysine. 2-Methylpropanoyl-CoA + Enzyme N6-(dihydrolipoyl)lysine <=> CoA + [Dihydrolipoyllysine-residue (2-methylpropanoyl)transferase] S-(2-methylpropanoyl)dihydrolipoyllysine (R02662, EC 2.3.1.168). Catalysed by 2-oxoisovalerate dehydrogenase E2 component (dihydrolipoyl transacylase): SERP1076.
- (S)-Methylmalonate semialdehyde => Methylmalonate. (S)-Methylmalonate semialdehyde + NAD+ + H2O <=> Methylmalonate + NADH + H+ (R03869, EC 1.2.1.3). Catalysed by aldehyde dehydrogenase (NAD+): SERP1729, aldA-2 (SERP2084).
- L-Valine <=> 3-Methyl-2-oxobutanoic acid. L-Valine + 2-Oxoglutarate <=> 3-Methyl-2-oxobutanoic acid + L-Glutamate (R01214, EC 2.6.1.42). Catalysed by branched-chain amino acid aminotransferase: ilvE.
- L-Isoleucine <=> (S)-3-Methyl-2-oxopentanoic acid. L-Isoleucine + 2-Oxoglutarate <=> (S)-3-Methyl-2-oxopentanoic acid + L-Glutamate (R02199, EC 2.6.1.42). Catalysed by branched-chain amino acid aminotransferase: ilvE.
